Glucosinolate biosynthesis in Burkholderia sp. (strain CCGE1003)
Subsystem of Path2Models BMID000000141562, a genome-scale metabolic model of Burkholderia sp. (strain CCGE1003). It holds 3 reactions and 3 genes.
The model assigns no subsystems; reactions are grouped by the KEGG pathway of their KEGG reaction, so a group may be only a fragment of its pathway. Arrows are two-way because the pipeline did not curate directions.

1. L-Valine:2-oxoglutarate aminotransferase, EC 2.6.1.42, 2.6.1.6
   3-methyl-2-oxobutanoate + L-glutamate <=> L-valine zwitterion + 2-oxoglutarate  (intracellular)
   Genes: BC1003_2866 or BC1003_1519 or MetaCyc_GBXV_2916_MONOMER

2. L-Isoleucine:2-oxoglutarate aminotransferase, EC 2.6.1.42, 2.6.1.67
   2-oxoglutarate + L-isoleucine zwitterion <=> (S)-3-methyl-2-oxovalerate + L-glutamate  (intracellular)
   Genes: BC1003_2866 or MetaCyc_GBXV_2916_MONOMER

3. L-Leucine:2-oxoglutarate aminotransferase, EC 2.6.1.42, 2.6.1.6, 2.6.1.67
   4-methyl-2-oxopentanoate + L-glutamate <=> L-leucine zwitterion + 2-oxoglutarate  (intracellular)
   Genes: BC1003_2866 or MetaCyc_GBXV_2916_MONOMER

Genes: BC1003_2866, BC1003_1519, MetaCyc_GBXV_2916_MONOMER